Nucleotide metabolism > deoxynucleotides > salvage pathway > nucleoside diphosphate kinase
Ceratophyllum demersum, MapMan bin assignment (PLAZA 5.0)

Identifier: 6.3.2.4
Parent bin: Nucleotide metabolism > deoxynucleotides > salvage pathway

Genes assigned to this bin (4):
CDE06G1994, CDE08G0479, CDE11G0249, CDE02G2766
